D-alanine biosynthesis in Fusobacterium equinum

Class: Amino-acid biosynthesis. Proteins placed by automatic annotation (unreviewed entries).

Sub-pathway: D-alanine from L-alanine
Step 1 of 1: alanine racemase (EC 5.1.1.1). Genes: HMPREF3206_01803 (A0A133N7D9)
  L-alanine = D-alanine [RHEA:20249]
